L-leucine biosynthesis in Halopseudomonas xinjiangensis

Class: Amino-acid biosynthesis. Proteins placed by automatic annotation (unreviewed entries).

Sub-pathway: L-leucine from 3-methyl-2-oxobutanoate
Step 1 of 4: 2-isopropylmalate synthase (EC 2.3.3.13). Genes: leuA (SAMN05216421_0216, A0A1H1LKM5), leuA (SAMN05216421_2461, A0A1H1W298)
  3-methyl-2-oxobutanoate + acetyl-CoA + H2O = (2S)-2-isopropylmalate + CoA + H(+) [RHEA:21524]
Step 2 of 4: 3-isopropylmalate dehydratase (EC 4.2.1.33). Genes: leuC (SAMN05216421_0978, A0A1H1PSI7), leuD (SAMN05216421_0979, A0A1H1PSJ9)
  (2R,3S)-3-isopropylmalate = (2S)-2-isopropylmalate [RHEA:32287]
Step 3 of 4: 3-isopropylmalate dehydrogenase (EC 1.1.1.85). Genes: leuB (SAMN05216421_0981, A0A1H1PTW9)
  (2R,3S)-3-isopropylmalate + NAD(+) = 4-methyl-2-oxopentanoate + CO2 + NADH [RHEA:32271]
Step 4 of 4: branched-chain-amino-acid transaminase (EC 2.6.1.42). Genes: ilvE (SAMN05216421_0331, A0A1H1LZ55)
  L-leucine + 2-oxoglutarate = 4-methyl-2-oxopentanoate + L-glutamate [RHEA:18321]
  L-isoleucine + 2-oxoglutarate = (S)-3-methyl-2-oxopentanoate + L-glutamate [RHEA:24801]
  L-valine + 2-oxoglutarate = 3-methyl-2-oxobutanoate + L-glutamate [RHEA:24813]
